Nucleotide metabolism > pyrimidines > phosphotransfers > uridylate kinase
Lactuca sativa, MapMan bin assignment (PLAZA 5.0)

Identifier: 6.2.3.1
Parent bin: Nucleotide metabolism > pyrimidines > phosphotransfers

Genes assigned to this bin (2):
- Lsat_1_v5_gn_0_4941
- Lsat_1_v5_gn_2_128800
